A KEGG organism pathway
Organism: Thermococcus eurythermalis (Prokaryotes > Archaea > Methanobacteriota > Thermococcus)
The steps and any description are KEGG's general ones. This genome's genes are matched to them by orthology.

## Genes
  TEU_11200: endonuclease III [K10773; EC 3.2.2.-, 4.2.99.18]
  TEU_09135: DNA polymerase [K04802]
  TEU_10105: flap endonuclease-1 [K04799; EC 3.1.-.-]
  TEU_01440: DNA ligase [K10747; EC 6.5.1.1, 6.5.1.6, 6.5.1.7]
  TEU_10975: 3-methyladenine DNA glycosylase [K01247; EC 3.2.2.21]
  TEU_01420: DNA polymerase [K21929; EC 3.2.2.27]
  TEU_05000: hypothetical protein [K01151; EC 3.1.21.2]
  TEU_09630: single-stranded DNA endonuclease [K07462; EC 3.1.-.-]

The pathway described above: Base excision repair - Thermococcus eurythermalis
KEGG pathway teu03410
Class: Genetic Information Processing > Replication and repair

Base excision repair (BER) is the predominant DNA damage repair pathway for the processing of small base lesions, derived from oxidation and alkylation damages. BER is normally defined as DNA repair initiated by lesion-specific DNA glycosylases and completed by either of the two sub-pathways: short-patch BER where only one nucleotide is replaced and long-patch BER where 2-13 nucleotides are replaced. Each sub-pathway of BER relies on the formation of protein complexes that assemble at the site of the DNA lesion and facilitate repair in a coordinated fashion. This process of complex formation appears to provide an increase in specificity and efficiency to the BER pathway, thereby facilitating the maintenance of genome integrity by preventing the accumulation of highly toxic repair intermediates.
